One subsystem of Gut microbiome atlas model msp_0444, a genome-scale metabolic model of unclassified Ruminococcaceae (metagenomic species pangenome msp_0444): 4 reactions.
The model file names no subsystems; reactions are grouped by the subsystem or pathway that their identifiers have in BiGG, VMH, KEGG or MetaCyc, so a group may be only a fragment of its pathway.

reaction | equation | compartment | EC | gene rule | PMID
acetaldehyde:NAD+ oxidoreductase (CoA-acetylating) | NAD + CoA + Acetaldehyde -> NADH + Acetyl-CoA + H+ | cytosol | 1.2.1.10 | - | -
L-Phenylalanine:2-oxoglutarate aminotransferase | 2-Oxoglutarate + L-Phenylalanine <-> L-Glutamate + Phenylpyruvate | cytosol | 2.6.1.1, 2.6.1.1, 2.6.1.9, 2.6.1.5, 2.6.1.57, 2.6.1.58, 2.6.1.9 | - | -
4-hydroxy-2-oxopentanoate pyruvate-lyase | Pyruvate + Acetaldehyde <-> 4-Hydroxy-2-oxovalerate | cytosol | 4.1.3.39 | - | -
Phenylglyoxylate:NAD+ oxidoreductase | NAD + CoA + Benzoylformate -> NADH + CO2 + Benzoyl-CoA | cytosol | 1.2.1.58 | - | -

Subsystem: Phenylalanine metabolism